L-threonine biosynthesis in Rhabdonatronobacter sediminivivens

Class: Amino-acid biosynthesis. Proteins placed by automatic annotation (unreviewed entries).

Sub-pathway: L-threonine from L-aspartate
Step 1 of 5: aspartate kinase (EC 2.7.2.4). Genes: HUK65_00110 (A0A7Z0KX61)
  L-aspartate + ATP = 4-phospho-L-aspartate + ADP [RHEA:23776]
Step 2 of 5: aspartate-semialdehyde dehydrogenase (EC 1.2.1.11). Genes: asd (HUK65_05900, A0A7Z0HYG4)
  L-aspartate 4-semialdehyde + phosphate + NADP(+) = 4-phospho-L-aspartate + NADPH + H(+) [RHEA:24284]
Step 5 of 5: threonine synthase (EC 4.2.3.1). Genes: HUK65_08060 (A0A7Z0HZL6)
  O-phospho-L-homoserine + H2O = L-threonine + phosphate [RHEA:10840]

Not placed at a step:
Other members. Genes: HUK65_11675 (A0A7Z0I0F1)
